Phosphatidylinositol phosphate biosynthesis in Flexivirga oryzae

Class: Phospholipid metabolism. Proteins placed by automatic annotation (unreviewed entries).

Member. Genes: FHU39_001802 (A0A839N281)
  1,2-di-(9Z-octadecenoyl)-sn-glycero-3-cytidine-5'-diphosphate + 1D-myo-inositol 3-phosphate = 1,2-di-(9Z-octadecenoyl)-sn-glycero-3-phospho-(1D-myo-inositol-3-phosphate) + CMP + H(+) [RHEA:61216]
  a CDP-1,2-diacyl-sn-glycerol + 1D-myo-inositol 3-phosphate = a 1,2-diacyl-sn-glycero-3-phospho-(1D-myo-inositol-3-phosphate) + CMP + H(+) [RHEA:60504]
